Organism: Loigolactobacillus coryniformis subsp. torquens DSM 20004 = KCTC 3535. Proteins placed by automatic annotation (unreviewed entries).

Sub-pathway: D-glyceraldehyde 3-phosphate and acetaldehyde from 2-deoxy-alpha-D-ribose 1-phosphate
Step 2 of 2: deoxyribose-phosphate aldolase (EC 4.1.2.4). Genes: deoC (LC20004_11865, A0A2D1KQZ3)
  2-deoxy-D-ribose 5-phosphate = D-glyceraldehyde 3-phosphate + acetaldehyde [RHEA:12821]

Pathway: 2-deoxy-D-ribose 1-phosphate degradation (carbohydrate degradation) in Loigolactobacillus coryniformis subsp. torquens DSM 20004 = KCTC 3535.
